Organism: Aquilegia coerulea
Source: PlantRegMap (part 4 of 4)
Method: promoter scan with the factor's binding motif, no further support

Genes with the motif in their promoter, continued:
Aqcoe7G015900, Aqcoe2G190200, Aqcoe3G135400, Aqcoe1G122300, Aqcoe2G362100, Aqcoe5G050600, Aqcoe1G499600, Aqcoe4G217700, Aqcoe1G456200, Aqcoe6G178500, Aqcoe7G441300, Aqcoe6G120200, Aqcoe1G205400, Aqcoe1G328100, Aqcoe6G030500, Aqcoe2G282600, Aqcoe6G300300, Aqcoe3G105600, Aqcoe3G004900, Aqcoe5G044100, Aqcoe6G298900, Aqcoe2G238400, Aqcoe7G117700, Aqcoe6G125700, Aqcoe6G278400,
Aqcoe7G435800, Aqcoe5G359200, Aqcoe7G034000, Aqcoe1G345300, Aqcoe2G350500, Aqcoe2G404900, Aqcoe3G019100, Aqcoe3G037400, Aqcoe1G012400, Aqcoe3G168800, Aqcoe5G198000, Aqcoe1G270300, Aqcoe3G060800, Aqcoe6G039100, Aqcoe6G303600, Aqcoe1G222600, Aqcoe5G467900, Aqcoe7G045100, Aqcoe2G144400, Aqcoe6G094900, Aqcoe4G162900, Aqcoe6G183800, Aqcoe2G391400, Aqcoe2G386000, Aqcoe5G013900,
Aqcoe1G205600, Aqcoe1G284500, Aqcoe1G328000, Aqcoe5G243600, Aqcoe7G345900, Aqcoe6G026100, Aqcoe6G261600, Aqcoe7G224500, Aqcoe5G164400, Aqcoe3G187300, Aqcoe2G317800, Aqcoe7G171500, Aqcoe6G069500, Aqcoe3G058700, Aqcoe5G218100, Aqcoe7G176800, Aqcoe6G223300, Aqcoe1G395600, Aqcoe3G094600, Aqcoe7G126600, Aqcoe3G134300, Aqcoe3G196400, Aqcoe2G436600, Aqcoe6G254500, Aqcoe1G394500,
Aqcoe5G085700, Aqcoe3G178100, Aqcoe1G276000, Aqcoe7G151600, Aqcoe2G437900, Aqcoe1G108100, Aqcoe7G400000, Aqcoe0242s0001, Aqcoe6G121500, Aqcoe3G186600, Aqcoe2G162200, Aqcoe1G091900, Aqcoe2G275600, Aqcoe5G204000, Aqcoe4G149700, Aqcoe6G025800, Aqcoe3G292300, Aqcoe1G386100, Aqcoe3G166400, Aqcoe7G025100, Aqcoe5G471500, Aqcoe7G045600, Aqcoe6G140000, Aqcoe1G413600, Aqcoe0446s0001,
Aqcoe1G251700, Aqcoe1G379800, Aqcoe7G049500, Aqcoe4G138300, Aqcoe7G183200, Aqcoe7G060600, Aqcoe1G070700, Aqcoe5G032400, Aqcoe6G165900, Aqcoe4G255100, Aqcoe5G351600, Aqcoe5G128000, Aqcoe7G442400, Aqcoe7G279800, Aqcoe1G238700, Aqcoe5G245000, Aqcoe2G406400, Aqcoe6G299800, Aqcoe1G462800, Aqcoe2G146900, Aqcoe6G099700, Aqcoe7G377700, Aqcoe2G117800, Aqcoe2G122600, Aqcoe5G355800,
Aqcoe1G416400, Aqcoe2G416600, Aqcoe5G368000, Aqcoe2G025400, Aqcoe4G144000, Aqcoe4G085900, Aqcoe6G145000, Aqcoe5G326100, Aqcoe5G427800, Aqcoe6G119900, Aqcoe5G226300, Aqcoe2G097400, Aqcoe5G381100, Aqcoe2G013100, Aqcoe7G074200, Aqcoe1G303900, Aqcoe3G105400, Aqcoe4G132600, Aqcoe6G177200, Aqcoe1G011900, Aqcoe3G162500, Aqcoe5G156300, Aqcoe3G206300, Aqcoe4G116600, Aqcoe1G081800,
Aqcoe2G095000, Aqcoe0175s0004, Aqcoe7G109100, Aqcoe4G000400, Aqcoe1G133700, Aqcoe5G371500, Aqcoe5G057000, Aqcoe3G251800, Aqcoe5G043100, Aqcoe3G158300, Aqcoe2G111100, Aqcoe5G475100, Aqcoe7G436800, Aqcoe3G078200, Aqcoe1G047500, Aqcoe1G381400, Aqcoe5G429500, Aqcoe7G217700, Aqcoe6G028300, Aqcoe6G008100, Aqcoe4G200500, Aqcoe1G351300, Aqcoe7G094300, Aqcoe3G183500, Aqcoe2G345600,
Aqcoe1G066200, Aqcoe1G454500, Aqcoe6G109900, Aqcoe7G289400, Aqcoe5G325000, Aqcoe6G197600, Aqcoe6G155200, Aqcoe2G168800, Aqcoe6G023800, Aqcoe3G086100, Aqcoe6G199200, Aqcoe4G181000, Aqcoe4G204000, Aqcoe5G416800, Aqcoe5G080000, Aqcoe2G253000, Aqcoe3G169600, Aqcoe3G260700, Aqcoe7G414200, Aqcoe1G037900, Aqcoe5G053100, Aqcoe6G162600, Aqcoe6G100100, Aqcoe4G262900, Aqcoe3G261100,
Aqcoe7G183800, Aqcoe6G093300, Aqcoe2G359900, Aqcoe7G261500, Aqcoe4G127100, Aqcoe7G009500, Aqcoe6G157900, Aqcoe7G044200, Aqcoe2G134900, Aqcoe3G281000, Aqcoe1G407300, Aqcoe1G319000, Aqcoe1G269400, Aqcoe3G165200, Aqcoe1G244300, Aqcoe1G051100, Aqcoe6G134200, Aqcoe4G103600, Aqcoe2G007500, Aqcoe4G150100, Aqcoe1G312900, Aqcoe1G032800, Aqcoe5G383600, Aqcoe5G351800, Aqcoe2G252900,
Aqcoe2G364900, Aqcoe5G002100, Aqcoe3G171900, Aqcoe1G313400, Aqcoe2G400300, Aqcoe2G331300, Aqcoe7G081200, Aqcoe1G159300, Aqcoe7G072500, Aqcoe5G155000, Aqcoe5G282000, Aqcoe3G097900, Aqcoe1G119300, Aqcoe1G346900, Aqcoe3G354900, Aqcoe5G464400, Aqcoe7G384200, Aqcoe5G129600, Aqcoe7G396100, Aqcoe3G261400, Aqcoe5G074300, Aqcoe5G001800, Aqcoe4G059800, Aqcoe1G416500, Aqcoe1G028500,
Aqcoe3G429700, Aqcoe4G190700, Aqcoe1G178000, Aqcoe2G242200, Aqcoe5G124200, Aqcoe1G008400, Aqcoe7G393200, Aqcoe7G245900, Aqcoe5G324900, Aqcoe5G032000, Aqcoe7G367200, Aqcoe3G421500, Aqcoe1G280300, Aqcoe3G379000, Aqcoe1G419500, Aqcoe1G211600, Aqcoe7G334900, Aqcoe3G267900, Aqcoe0118s0001, Aqcoe3G067900, Aqcoe1G193700, Aqcoe1G461900, Aqcoe5G182700, Aqcoe2G061500, Aqcoe4G234500,
Aqcoe3G115100, Aqcoe5G251300, Aqcoe7G166000, Aqcoe5G094900, Aqcoe4G295500, Aqcoe5G383300, Aqcoe6G043000, Aqcoe3G261600, Aqcoe5G296000, Aqcoe5G468300, Aqcoe5G466000, Aqcoe5G436800, Aqcoe2G334600, Aqcoe5G110300, Aqcoe7G349100, Aqcoe2G322900, Aqcoe1G411000, Aqcoe1G400500, Aqcoe3G019600, Aqcoe2G411000, Aqcoe7G222600, Aqcoe3G438200, Aqcoe1G112400, Aqcoe4G123900, Aqcoe1G026700,
Aqcoe2G106600, Aqcoe7G345000, Aqcoe5G212100, Aqcoe1G131700, Aqcoe4G304700, Aqcoe4G062600, Aqcoe4G137000, Aqcoe6G119600, Aqcoe5G468400, Aqcoe3G185000, Aqcoe2G016200, Aqcoe1G058100, Aqcoe1G146100, Aqcoe2G292400, Aqcoe1G056600, Aqcoe1G056700, Aqcoe7G246800, Aqcoe4G198500, Aqcoe2G185000, Aqcoe4G150700, Aqcoe7G005400, Aqcoe5G448400, Aqcoe3G213300, Aqcoe1G105500, Aqcoe3G378800,
Aqcoe1212s0001, Aqcoe1G278200, Aqcoe1G372800, Aqcoe5G251000, Aqcoe3G438300, Aqcoe2G170300, Aqcoe7G146600, Aqcoe4G071000, Aqcoe3G106600, Aqcoe4G206100, Aqcoe3G422500, Aqcoe1G185700, Aqcoe2G028600, Aqcoe3G129500, Aqcoe2G367000, Aqcoe6G138900, Aqcoe7G066500, Aqcoe4G025300, Aqcoe3G167800, Aqcoe1G026500, Aqcoe5G465200, Aqcoe5G001700, Aqcoe5G376100, Aqcoe1G377500, Aqcoe7G087300,
Aqcoe5G155500, Aqcoe2G395800, Aqcoe3G316900, Aqcoe6G093600, Aqcoe5G404100, Aqcoe7G301700, Aqcoe7G381100, Aqcoe3G062400, Aqcoe3G124800, Aqcoe1G172800, Aqcoe1G108000, Aqcoe5G233900, Aqcoe1G461800, Aqcoe5G065300, Aqcoe2G395600, Aqcoe1G498400, Aqcoe2G215400, Aqcoe3G411800, Aqcoe1G063400, Aqcoe1G134900, Aqcoe3G059200, Aqcoe4G144300, Aqcoe6G134900, Aqcoe5G251700, Aqcoe6G250900,
Aqcoe6G151600, Aqcoe7G154600, Aqcoe6G239900, Aqcoe5G199900, Aqcoe3G273800, Aqcoe2G281400, Aqcoe6G209800, Aqcoe5G410600, Aqcoe2G415400, Aqcoe7G148600, Aqcoe1G223600, Aqcoe3G036900, Aqcoe4G181300, Aqcoe0024s0007, Aqcoe3G398700, Aqcoe7G114100, Aqcoe7G329700, Aqcoe5G387800, Aqcoe3G262800, Aqcoe4G087200, Aqcoe6G319800, Aqcoe2G422900, Aqcoe4G235200, Aqcoe3G129300, Aqcoe5G008000,
Aqcoe7G031900, Aqcoe6G280700, Aqcoe4G251000, Aqcoe3G322000, Aqcoe3G334000, Aqcoe1G229300, Aqcoe5G080100, Aqcoe7G073000, Aqcoe6G235700, Aqcoe4G147800, Aqcoe1G282700, Aqcoe5G179700, Aqcoe7G209300, Aqcoe1G097600, Aqcoe4G310600, Aqcoe5G136900, Aqcoe5G253700, Aqcoe6G164200, Aqcoe6G109100, Aqcoe3G255600, Aqcoe5G132700, Aqcoe1G284700, Aqcoe7G016000, Aqcoe4G258600, Aqcoe1G134500,
Aqcoe5G277000, Aqcoe0306s0001, Aqcoe2G045100, Aqcoe6G099100, Aqcoe1G250200, Aqcoe7G156800, Aqcoe3G144400, Aqcoe2G270000, Aqcoe7G333700, Aqcoe2G358200, Aqcoe2G017500, Aqcoe4G208000, Aqcoe2G434700, Aqcoe4G107100, Aqcoe2G285100, Aqcoe7G335300, Aqcoe6G159300, Aqcoe4G059900, Aqcoe3G382300, Aqcoe3G443400, Aqcoe6G243400, Aqcoe5G302300, Aqcoe4G183700, Aqcoe7G373300, Aqcoe6G266300,
Aqcoe4G291500, Aqcoe1G124700, Aqcoe7G136200, Aqcoe1G060600, Aqcoe5G108600, Aqcoe3G103800, Aqcoe7G018900, Aqcoe2G104300, Aqcoe2G424900, Aqcoe6G208000, Aqcoe6G006300, Aqcoe2G397000, Aqcoe7G180000, Aqcoe1G336200, Aqcoe6G112200, Aqcoe1G266400, Aqcoe5G051600, Aqcoe2G220400, Aqcoe3G043200, Aqcoe4G068400, Aqcoe6G316000, Aqcoe2G077600, Aqcoe7G165700, Aqcoe1G220700, Aqcoe3G283700,
Aqcoe2G246900, Aqcoe1G050900, Aqcoe5G213200, Aqcoe3G352900, Aqcoe4G285800, Aqcoe1G398600, Aqcoe7G065300, Aqcoe4G115900, Aqcoe2G308900, Aqcoe4G105500, Aqcoe3G246600, Aqcoe4G076700, Aqcoe2G336700, Aqcoe3G405500, Aqcoe5G213400, Aqcoe3G096700, Aqcoe5G218800, Aqcoe5G254300, Aqcoe5G005500, Aqcoe6G165600, Aqcoe7G254200, Aqcoe4G131900, Aqcoe6G258100, Aqcoe6G069000, Aqcoe3G046500,
Aqcoe3G009200, Aqcoe5G175300, Aqcoe4G154400, Aqcoe1G214900, Aqcoe6G195500, Aqcoe3G442300, Aqcoe3G025900, Aqcoe3G430000, Aqcoe5G204700, Aqcoe5G000300, Aqcoe5G476700, Aqcoe5G176100, Aqcoe4G090900, Aqcoe5G098800, Aqcoe5G090500, Aqcoe0345s0001, Aqcoe4G016500, Aqcoe1G076200, Aqcoe1G110200, Aqcoe6G049900, Aqcoe3G132200, Aqcoe1G444300, Aqcoe1G325100, Aqcoe2G329000, Aqcoe7G384900,
Aqcoe2G395000, Aqcoe7G166400, Aqcoe0008s0003, Aqcoe3G050100, Aqcoe5G109700, Aqcoe3G096800, Aqcoe2G234900, Aqcoe3G306700, Aqcoe7G073800, Aqcoe4G257100, Aqcoe1G448900, Aqcoe0009s0015, Aqcoe3G211900, Aqcoe1G273800, Aqcoe7G324600, Aqcoe2G298000, Aqcoe6G213200, Aqcoe3G076100, Aqcoe7G280100, Aqcoe7G145300, Aqcoe3G197100, Aqcoe1G245700, Aqcoe7G031800, Aqcoe2G121900, Aqcoe4G001000,
Aqcoe3G417600, Aqcoe3G257800, Aqcoe1G183000, Aqcoe4G013200, Aqcoe1G352400, Aqcoe5G237800, Aqcoe5G426100, Aqcoe5G318200, Aqcoe5G210400, Aqcoe7G034800, Aqcoe6G111500, Aqcoe7G081000, Aqcoe4G208900, Aqcoe5G361800, Aqcoe3G390000, Aqcoe4G083900, Aqcoe1G260300, Aqcoe4G188300, Aqcoe7G268700, Aqcoe7G150000, Aqcoe4G305200, Aqcoe5G155600, Aqcoe1G049600, Aqcoe2G205100, Aqcoe3G229000,
Aqcoe1G485600, Aqcoe1G379600, Aqcoe4G184000, Aqcoe7G050900, Aqcoe1G016500, Aqcoe5G090900, Aqcoe1G278900, Aqcoe3G003600, Aqcoe3G382900, Aqcoe1G214600, Aqcoe2G090200, Aqcoe3G211500, Aqcoe1G486700, Aqcoe3G008600, Aqcoe6G303700, Aqcoe7G120800, Aqcoe2G436500, Aqcoe5G218600, Aqcoe4G007900, Aqcoe5G029900, Aqcoe5G262600, Aqcoe5G022000, Aqcoe5G247800, Aqcoe6G313300, Aqcoe2G186800,
Aqcoe1G158100, Aqcoe3G033200, Aqcoe4G204600, Aqcoe6G307200, Aqcoe3G001700, Aqcoe6G139600, Aqcoe1G357400, Aqcoe6G323200, Aqcoe7G412300, Aqcoe7G141200, Aqcoe1G420700, Aqcoe7G182700, Aqcoe1G177000, Aqcoe5G134000, Aqcoe3G040500, Aqcoe2G256600, Aqcoe2G435700, Aqcoe7G293200, Aqcoe3G422400, Aqcoe3G040300, Aqcoe2G385500, Aqcoe1G183200, Aqcoe1G080700, Aqcoe1G175800, Aqcoe1G029400,
Aqcoe1G202000, Aqcoe5G047700, Aqcoe5G101100, Aqcoe1G325900, Aqcoe3G443100, Aqcoe3G203400, Aqcoe7G147200, Aqcoe1G339200, Aqcoe5G182000, Aqcoe5G166500, Aqcoe2G368700, Aqcoe3G050200, Aqcoe3G107500, Aqcoe4G159500, Aqcoe3G032800, Aqcoe7G298900, Aqcoe5G026000, Aqcoe1G219000, Aqcoe7G113400, Aqcoe4G008400, Aqcoe2G158800, Aqcoe7G329100, Aqcoe5G216100, Aqcoe1G439800, Aqcoe1G445700,
Aqcoe2G307500, Aqcoe6G069100, Aqcoe1G377400, Aqcoe5G137800, Aqcoe7G050600, Aqcoe7G289700, Aqcoe4G302700, Aqcoe5G456000, Aqcoe6G062800, Aqcoe7G086700, Aqcoe1G308500, Aqcoe3G443700, Aqcoe4G099900, Aqcoe7G243300, Aqcoe5G446600, Aqcoe7G064700, Aqcoe2G198600, Aqcoe5G446700, Aqcoe6G194800, Aqcoe7G228300, Aqcoe1G049900, Aqcoe1G027600, Aqcoe6G198200, Aqcoe7G342200, Aqcoe1G346400,
Aqcoe3G089000, Aqcoe1G058200, Aqcoe5G343200, Aqcoe1G220300, Aqcoe4G166400, Aqcoe3G412500, Aqcoe3G274600, Aqcoe7G365600, Aqcoe7G266000, Aqcoe3G218900, Aqcoe5G438700, Aqcoe3G421600, Aqcoe3G324000, Aqcoe5G312900, Aqcoe3G425300, Aqcoe2G351900, Aqcoe1G227600, Aqcoe7G001500, Aqcoe2G225300, Aqcoe7G109500, Aqcoe7G375700, Aqcoe5G294700, Aqcoe7G099600, Aqcoe1G250800, Aqcoe3G350800,
Aqcoe7G154000, Aqcoe5G368200, Aqcoe6G182400, Aqcoe3G372000, Aqcoe6G103200, Aqcoe6G275600, Aqcoe7G172400, Aqcoe6G303200, Aqcoe5G185900, Aqcoe3G337300, Aqcoe0033s0002, Aqcoe6G202500, Aqcoe2G301800, Aqcoe3G196900, Aqcoe3G113300, Aqcoe2G386300, Aqcoe5G226000, Aqcoe3G319200, Aqcoe3G073200, Aqcoe1G234200, Aqcoe1G448600, Aqcoe2G349200, Aqcoe3G196800, Aqcoe6G309900, Aqcoe4G308100,
Aqcoe1G220500, Aqcoe2G210800, Aqcoe5G038200, Aqcoe3G355000, Aqcoe2G269900, Aqcoe3G367600, Aqcoe2G359400, Aqcoe5G107400, Aqcoe1G496000, Aqcoe3G363400, Aqcoe3G119800, Aqcoe6G109300, Aqcoe3G016200, Aqcoe1G137700, Aqcoe3G364700, Aqcoe1G384200, Aqcoe6G198700, Aqcoe3G360600, Aqcoe7G164200, Aqcoe7G275100, Aqcoe7G390800, Aqcoe6G073300, Aqcoe6G001400, Aqcoe5G384100, Aqcoe7G408300,
Aqcoe6G178900, Aqcoe2G292300, Aqcoe7G090800, Aqcoe3G236800, Aqcoe7G035200, Aqcoe3G441700, Aqcoe5G211700, Aqcoe2G050500, Aqcoe5G300600, Aqcoe7G255500, Aqcoe1G225300, Aqcoe5G381500, Aqcoe3G172900, Aqcoe6G172300, Aqcoe5G311300, Aqcoe7G302400, Aqcoe6G184500, Aqcoe3G058600, Aqcoe7G139600, Aqcoe5G133700, Aqcoe5G469800, Aqcoe6G079500, Aqcoe1G186600, Aqcoe1G467600, Aqcoe6G154200,
Aqcoe4G296700, Aqcoe6G286900, Aqcoe2G404200, Aqcoe1G210900, Aqcoe1G314400, Aqcoe5G018200, Aqcoe3G154000, Aqcoe2G198000, Aqcoe7G028600, Aqcoe3G061800, Aqcoe3G392400, Aqcoe3G052900, Aqcoe5G401800, Aqcoe5G118900, Aqcoe7G269000, Aqcoe2G044300, Aqcoe3G356800, Aqcoe6G193700, Aqcoe7G397000, Aqcoe1G142300, Aqcoe1G085000, Aqcoe4G240700, Aqcoe7G129400, Aqcoe1G143900, Aqcoe2G064200,
Aqcoe5G003700, Aqcoe4G305600, Aqcoe4G049600, Aqcoe6G321500, Aqcoe3G118600, Aqcoe6G015000, Aqcoe3G275400, Aqcoe3G007900, Aqcoe3G426900, Aqcoe5G075500, Aqcoe6G033700, Aqcoe4G176500, Aqcoe1G017100, Aqcoe4G051300, Aqcoe2G098000, Aqcoe7G316900, Aqcoe7G436400, Aqcoe1G484100, Aqcoe7G010900, Aqcoe1G167200, Aqcoe6G206600, Aqcoe5G434200, Aqcoe3G355100, Aqcoe3G251500, Aqcoe2G338000,
Aqcoe1G293000, Aqcoe2G076800, Aqcoe1G087300, Aqcoe5G103300, Aqcoe2G057500, Aqcoe7G023200, Aqcoe5G266300, Aqcoe2G237800, Aqcoe1G175200, Aqcoe2G033000, Aqcoe6G172200, Aqcoe1G461100, Aqcoe3G348900, Aqcoe4G101100, Aqcoe2G428900, Aqcoe1G104700, Aqcoe5G180300, Aqcoe3G227700, Aqcoe7G233800, Aqcoe5G339500, Aqcoe1G136800, Aqcoe5G247200, Aqcoe1G205100, Aqcoe7G319200, Aqcoe3G353700,
Aqcoe7G252000, Aqcoe3G293000, Aqcoe4G207200, Aqcoe6G309000, Aqcoe4G069500, Aqcoe6G032400, Aqcoe3G339400, Aqcoe5G000600, Aqcoe7G415100, Aqcoe6G078900, Aqcoe5G142600, Aqcoe1G127500, Aqcoe2G037000, Aqcoe7G400100, Aqcoe5G030000, Aqcoe7G284300, Aqcoe1G437700, Aqcoe2G132800, Aqcoe0017s0008, Aqcoe5G001100, Aqcoe1G266900, Aqcoe7G297100, Aqcoe1G130300, Aqcoe6G173300, Aqcoe5G418600,
Aqcoe2G074800, Aqcoe5G269600, Aqcoe3G165900, Aqcoe4G174800, Aqcoe5G042100, Aqcoe3G409800, Aqcoe7G335800, Aqcoe5G137600, Aqcoe1G378900, Aqcoe1G297800, Aqcoe1G319500, Aqcoe2G320100, Aqcoe1G226100, Aqcoe6G106700, Aqcoe1G069500, Aqcoe6G090100, Aqcoe4G034100, Aqcoe5G128600, Aqcoe7G200700, Aqcoe6G129800, Aqcoe3G100800, Aqcoe5G241600, Aqcoe5G456500, Aqcoe3G007000, Aqcoe6G080100,
Aqcoe5G471900, Aqcoe5G240700, Aqcoe5G274300, Aqcoe3G155400, Aqcoe5G399900, Aqcoe5G189000, Aqcoe1G321600, Aqcoe7G349200, Aqcoe7G347700, Aqcoe7G129300, Aqcoe5G401100, Aqcoe5G299900, Aqcoe3G320100, Aqcoe3G194400, Aqcoe5G057200, Aqcoe1G280400, Aqcoe7G031000, Aqcoe7G025200, Aqcoe3G002700, Aqcoe6G212100, Aqcoe1G071000, Aqcoe6G275800, Aqcoe1G293100, Aqcoe7G395800, Aqcoe4G256200,
Aqcoe1G480200, Aqcoe5G030600, Aqcoe3G326300, Aqcoe7G442900, Aqcoe1G039800, Aqcoe1G102900, Aqcoe5G461200, Aqcoe4G030700, Aqcoe4G182600, Aqcoe5G354600, Aqcoe6G173100, Aqcoe4G139800, Aqcoe3G216200, Aqcoe2G256900, Aqcoe4G265500, Aqcoe2G288700, Aqcoe4G076000, Aqcoe6G209700, Aqcoe4G036200, Aqcoe1G326400, Aqcoe4G294000, Aqcoe7G184300, Aqcoe1G191200, Aqcoe6G097200, Aqcoe6G056400,
Aqcoe2G329500, Aqcoe2G002900, Aqcoe2G316900, Aqcoe1G442300, Aqcoe5G472700, Aqcoe5G199600, Aqcoe4G076800, Aqcoe1G228500, Aqcoe7G012300, Aqcoe6G058600, Aqcoe1G151200, Aqcoe4G270800, Aqcoe6G321800, Aqcoe7G353000, Aqcoe3G231000, Aqcoe5G450800, Aqcoe4G143500, Aqcoe3G154100, Aqcoe1G026600, Aqcoe1G168500, Aqcoe7G058500, Aqcoe2G250400, Aqcoe5G396600, Aqcoe7G116300, Aqcoe2G202300,
Aqcoe6G082600, Aqcoe4G002600, Aqcoe5G294000, Aqcoe1G328400, Aqcoe7G350700, Aqcoe1G410200, Aqcoe1G245100, Aqcoe4G120900, Aqcoe5G472900, Aqcoe2G367400, Aqcoe1G155300, Aqcoe7G085300, Aqcoe1G162900, Aqcoe3G351000, Aqcoe4G156200, Aqcoe1G339000, Aqcoe1G327800, Aqcoe4G129000, Aqcoe1G428100, Aqcoe1G252000, Aqcoe6G290400, Aqcoe1G223500, Aqcoe2G324200, Aqcoe2G008500, Aqcoe4G263200,
Aqcoe5G471600, Aqcoe3G322100, Aqcoe7G426100, Aqcoe2G337600, Aqcoe4G094200, Aqcoe1G464700, Aqcoe5G341200, Aqcoe7G325200, Aqcoe2G120300, Aqcoe1G251900, Aqcoe1G223700, Aqcoe2G197600, Aqcoe3G016100, Aqcoe2G265100, Aqcoe5G400000, Aqcoe1G321300, Aqcoe2G339800, Aqcoe2G296600, Aqcoe1G131800, Aqcoe7G279000, Aqcoe5G388300, Aqcoe6G078800, Aqcoe4G087700, Aqcoe7G093400, Aqcoe7G413200,
Aqcoe5G284700, Aqcoe4G156000, Aqcoe1G071700, Aqcoe5G212400, Aqcoe4G265400, Aqcoe7G263500, Aqcoe4G031600, Aqcoe6G013900, Aqcoe7G202800, Aqcoe1G078700, Aqcoe3G363800, Aqcoe4G168200, Aqcoe7G320400, Aqcoe3G102400, Aqcoe7G443200, Aqcoe7G151400, Aqcoe2G244600, Aqcoe3G188900, Aqcoe4G110700, Aqcoe1G075100, Aqcoe1G456000, Aqcoe5G264400, Aqcoe0609s0001, Aqcoe7G133500, Aqcoe1G111200,
Aqcoe1G217900, Aqcoe6G223800, Aqcoe7G242200, Aqcoe2G016000, Aqcoe1G000900, Aqcoe2G136300, Aqcoe2G356300, Aqcoe6G212600, Aqcoe7G338500, Aqcoe6G137800, Aqcoe1G139700, Aqcoe6G218400, Aqcoe7G429700, Aqcoe3G090000, Aqcoe2G026800, Aqcoe2G074400, Aqcoe2G119300, Aqcoe3G201600, Aqcoe4G154900, Aqcoe2G399700, Aqcoe1G354400, Aqcoe6G059600, Aqcoe7G120100, Aqcoe6G111000, Aqcoe5G201900,
Aqcoe3G141000, Aqcoe6G269300, Aqcoe5G428900, Aqcoe7G208500, Aqcoe1G002300, Aqcoe2G336800, Aqcoe4G068500, Aqcoe3G053100, Aqcoe6G137200, Aqcoe2G111300, Aqcoe5G406600, Aqcoe2G179100, Aqcoe5G000500, Aqcoe1G270200, Aqcoe3G409000, Aqcoe2G027000, Aqcoe3G081500, Aqcoe6G181400, Aqcoe3G098300, Aqcoe3G285300, Aqcoe2G289000, Aqcoe1G038000, Aqcoe1G040400, Aqcoe3G425400, Aqcoe2G162000,
Aqcoe2G414700, Aqcoe5G271700, Aqcoe7G032000, Aqcoe6G167700, Aqcoe6G054600, Aqcoe5G003600, Aqcoe5G366200, Aqcoe7G061600, Aqcoe2G383000, Aqcoe2G164500, Aqcoe2G375100, Aqcoe3G068700, Aqcoe3G430200, Aqcoe2G306100, Aqcoe5G311700, Aqcoe1G317800, Aqcoe7G244700, Aqcoe6G004700, Aqcoe2G178400, Aqcoe5G274700, Aqcoe4G225100, Aqcoe3G423400, Aqcoe4G192200, Aqcoe3G321500, Aqcoe6G093900,
Aqcoe3G198500, Aqcoe4G224800, Aqcoe6G085300, Aqcoe5G258900, Aqcoe2G215500, Aqcoe6G301900, Aqcoe7G188600, Aqcoe3G352400, Aqcoe5G461000, Aqcoe5G191500, Aqcoe6G188800, Aqcoe3G182200, Aqcoe1G156000, Aqcoe7G346000, Aqcoe4G081000, Aqcoe3G400400, Aqcoe5G088400, Aqcoe2G071700, Aqcoe3G216900, Aqcoe7G195200, Aqcoe4G059300, Aqcoe4G068600, Aqcoe3G251100, Aqcoe4G189200, Aqcoe1G203500,
Aqcoe6G273100, Aqcoe2G196300, Aqcoe4G213500, Aqcoe4G276100, Aqcoe1G433100, Aqcoe6G217800, Aqcoe3G181300, Aqcoe1G159400, Aqcoe6G120000, Aqcoe3G058800, Aqcoe7G182100, Aqcoe7G003000, Aqcoe6G135800, Aqcoe4G312300, Aqcoe3G090200, Aqcoe4G080300, Aqcoe1G433400, Aqcoe7G192500, Aqcoe1G017700, Aqcoe6G093100, Aqcoe1G424600, Aqcoe3G141500, Aqcoe1G498500, Aqcoe2G060500, Aqcoe5G463400,
Aqcoe4G244500, Aqcoe1G458100, Aqcoe2G036200, Aqcoe7G136500, Aqcoe5G020800, Aqcoe5G013800, Aqcoe3G274900, Aqcoe3G116600, Aqcoe5G351400, Aqcoe1G330300, Aqcoe6G003800, Aqcoe5G166600, Aqcoe2G232000, Aqcoe3G334200, Aqcoe4G182200, Aqcoe7G036600, Aqcoe7G036700, Aqcoe5G349200, Aqcoe1G370300, Aqcoe3G416000, Aqcoe2G357500, Aqcoe2G403000, Aqcoe5G366300, Aqcoe2G420800, Aqcoe3G369800,
Aqcoe1G259100, Aqcoe3G431000, Aqcoe1G112200, Aqcoe7G435900, Aqcoe3G079300, Aqcoe5G080900, Aqcoe5G072000, Aqcoe3G011400, Aqcoe3G111600, Aqcoe1G133500, Aqcoe1G118200, Aqcoe2G331600, Aqcoe1G109300, Aqcoe1G290800, Aqcoe4G297900, Aqcoe1G196800, Aqcoe7G169200, Aqcoe3G240000, Aqcoe3G403000, Aqcoe3G017900, Aqcoe7G125500, Aqcoe6G118000, Aqcoe4G250400, Aqcoe2G437100, Aqcoe6G107300,
Aqcoe7G292500, Aqcoe1G445900, Aqcoe2G077800, Aqcoe2G318600, Aqcoe5G117600, Aqcoe2G230900, Aqcoe4G228300, Aqcoe6G199800, Aqcoe3G051200, Aqcoe7G134300, Aqcoe2G403300, Aqcoe4G240900, Aqcoe3G259400, Aqcoe2G121100, Aqcoe4G308000, Aqcoe6G113200, Aqcoe7G077800, Aqcoe3G405800, Aqcoe3G099000, Aqcoe6G125400, Aqcoe6G301700, Aqcoe3G062700, Aqcoe5G286200, Aqcoe4G259100, Aqcoe2G225500,
Aqcoe6G165200, Aqcoe3G440000, Aqcoe6G179200, Aqcoe7G309800, Aqcoe4G135300, Aqcoe2G269400, Aqcoe6G056000, Aqcoe4G068300, Aqcoe1G331000, Aqcoe2G182100, Aqcoe2G175900, Aqcoe3G098800, Aqcoe2G116400, Aqcoe4G023800, Aqcoe7G308200, Aqcoe3G381500, Aqcoe7G089200, Aqcoe7G361300, Aqcoe4G231100, Aqcoe7G332300, Aqcoe3G444400, Aqcoe1G414300, Aqcoe6G189400, Aqcoe5G458900, Aqcoe6G142200,
Aqcoe6G211100, Aqcoe7G070600, Aqcoe1G231400, Aqcoe1G119900, Aqcoe7G034700, Aqcoe7G073900, Aqcoe2G331700, Aqcoe5G253100, Aqcoe7G393300, Aqcoe2G405000, Aqcoe1G323200, Aqcoe6G194300, Aqcoe6G297300, Aqcoe3G328500, Aqcoe1G369900, Aqcoe3G073300, Aqcoe3G139100, Aqcoe7G346900, Aqcoe6G120800, Aqcoe7G214600, Aqcoe2G259100, Aqcoe7G409300, Aqcoe1G493800, Aqcoe4G022400, Aqcoe1G006800,
Aqcoe3G311500, Aqcoe5G160200, Aqcoe3G242400, Aqcoe4G114100, Aqcoe6G017200, Aqcoe2G123700, Aqcoe3G425000, Aqcoe7G000600, Aqcoe2G142000, Aqcoe1G022700, Aqcoe6G117000, Aqcoe3G295200, Aqcoe5G310100, Aqcoe7G087600, Aqcoe6G122300, Aqcoe2G297200, Aqcoe7G245200, Aqcoe4G162000, Aqcoe3G095700, Aqcoe5G168000, Aqcoe5G429800, Aqcoe2G005700, Aqcoe3G311400, Aqcoe5G057900, Aqcoe2G438800,
Aqcoe2G058400, Aqcoe1G385800, Aqcoe5G385500, Aqcoe3G444000, Aqcoe1G110800, Aqcoe3G284400, Aqcoe7G388500, Aqcoe4G266300, Aqcoe4G289700, Aqcoe2G134800, Aqcoe5G111900, Aqcoe6G226800, Aqcoe6G099600, Aqcoe2G415700, Aqcoe6G000600, Aqcoe7G027900, Aqcoe1G121000, Aqcoe2G204500, Aqcoe5G381700, Aqcoe6G126900, Aqcoe2G203200, Aqcoe3G330700, Aqcoe5G215600, Aqcoe7G106600, Aqcoe3G430800,
Aqcoe1G133300, Aqcoe2G188500, Aqcoe3G009600, Aqcoe1G373200, Aqcoe1G440700, Aqcoe4G014200, Aqcoe7G285500, Aqcoe5G413700, Aqcoe7G382200, Aqcoe5G085400, Aqcoe2G429600, Aqcoe6G084300, Aqcoe1G325200, Aqcoe4G302400, Aqcoe5G162200, Aqcoe3G008900, Aqcoe5G272700, Aqcoe2G420400, Aqcoe1G427600, Aqcoe6G015600, Aqcoe5G239400, Aqcoe7G013500, Aqcoe4G023400, Aqcoe1G206100, Aqcoe5G443800,
Aqcoe2G210600, Aqcoe3G229300, Aqcoe6G066800, Aqcoe1G142600, Aqcoe2G096900, Aqcoe1G180600, Aqcoe1G102500, Aqcoe3G343300, Aqcoe3G213500, Aqcoe0278s0001, Aqcoe3G444500, Aqcoe5G008700, Aqcoe4G112500, Aqcoe5G341900, Aqcoe3G144600, Aqcoe7G335400, Aqcoe6G071300, Aqcoe1G437600, Aqcoe1G312000, Aqcoe3G027800, Aqcoe1G435200, Aqcoe7G441100, Aqcoe5G321400, Aqcoe6G164100, Aqcoe5G314600,
Aqcoe1G423200, Aqcoe6G092900, Aqcoe5G231700, Aqcoe3G304000, Aqcoe4G155800, Aqcoe6G216400, Aqcoe2G129100, Aqcoe7G421000, Aqcoe3G201900, Aqcoe6G287400, Aqcoe7G293600, Aqcoe5G034400, Aqcoe3G268800, Aqcoe5G314500, Aqcoe6G262200, Aqcoe3G089800, Aqcoe4G278800, Aqcoe2G396600, Aqcoe7G084900, Aqcoe6G001700, Aqcoe4G161600, Aqcoe6G097900, Aqcoe2G127500, Aqcoe1G100300, Aqcoe2G042500,
Aqcoe2G204700, Aqcoe1G420500, Aqcoe2G242100, Aqcoe1G360900, Aqcoe1G153300, Aqcoe5G474400, Aqcoe7G245600, Aqcoe7G197300, Aqcoe2G158600, Aqcoe6G165100, Aqcoe3G334800, Aqcoe7G309500, Aqcoe2G083100, Aqcoe2G220600, Aqcoe2G002700, Aqcoe7G424700, Aqcoe2G379900, Aqcoe5G439300, Aqcoe2G297400, Aqcoe3G160300, Aqcoe1729s0001, Aqcoe7G238100, Aqcoe5G275800, Aqcoe3G015100, Aqcoe2G031900,
Aqcoe2G289900, Aqcoe5G323300, Aqcoe2G029500, Aqcoe1G113900, Aqcoe5G292000, Aqcoe5G422900, Aqcoe1G231600, Aqcoe1G237400, Aqcoe2G163400, Aqcoe2G262800, Aqcoe3G094900, Aqcoe1G180300, Aqcoe1G471600, Aqcoe3G223500, Aqcoe5G349000, Aqcoe3G168300, Aqcoe4G003100, Aqcoe4G127000, Aqcoe7G323000, Aqcoe5G119600, Aqcoe5G052500, Aqcoe7G295600, Aqcoe7G248100, Aqcoe3G223600, Aqcoe2G145300,
Aqcoe3G038500, Aqcoe5G293500, Aqcoe5G097500, Aqcoe3G016700, Aqcoe6G253600, Aqcoe2G297100, Aqcoe7G301900, Aqcoe2G024800, Aqcoe5G280000, Aqcoe1G500500, Aqcoe5G058200, Aqcoe4G039100, Aqcoe2G237100, Aqcoe2G207500, Aqcoe7G029300, Aqcoe3G010100, Aqcoe3G167700, Aqcoe5G465500, Aqcoe1G163400, Aqcoe1G053000, Aqcoe4G203800, Aqcoe5G329900, Aqcoe3G353500, Aqcoe1G400600, Aqcoe7G291700,
Aqcoe3G384400

Regulon: Aqcoe3G421100 targets
